Organism: Bhargavaea ginsengi. Proteins placed by automatic annotation (unreviewed entries).

Sub-pathway: 5-phospho-alpha-D-ribose 1-diphosphate from D-ribose 5-phosphate (route I)
Step 1 of 1: ribose-phosphate diphosphokinase (EC 2.7.6.1). Genes: prs (SAMN04488127_3034, A0A1H7CEN5)
  D-ribose 5-phosphate + ATP = 5-phospho-alpha-D-ribose 1-diphosphate + AMP + H(+) [RHEA:15609]

Not placed at a step:
Member: phosphopentomutase (EC 5.4.2.7). Genes: deoB (SAMN04488127_0132, A0A1H6SIL0)
  2-deoxy-alpha-D-ribose 1-phosphate = 2-deoxy-D-ribose 5-phosphate [RHEA:27658]
  alpha-D-ribose 1-phosphate = D-ribose 5-phosphate [RHEA:18793]

Pathway: 5-phospho-alpha-D-ribose 1-diphosphate biosynthesis (metabolic intermediate biosynthesis) in Bhargavaea ginsengi.
